# Purine metabolism - Sphingomonas melonis
KEGG pathway smy00230
Organism: Sphingomonas melonis (Prokaryotes > Bacteria > Alphaproteobacteria > Sphingomonas)
Projected from a reference pathway through KEGG orthologs, so not all of it need apply to this organism.
Class: Metabolism > Nucleotide metabolism

## De novo purine biosynthesis, PRPP + glutamine => IMP (module M00048, complete in this genome)
1. 5-Phospho-alpha-D-ribose 1-diphosphate + L-Glutamine => 5-Phosphoribosylamine. 5-Phosphoribosylamine + Diphosphate + L-Glutamate <=> L-Glutamine + 5-Phospho-alpha-D-ribose 1-diphosphate + H2O (R01072, EC 2.4.2.14). Catalysed by amidophosphoribosyltransferase: BJP26_08830.
2. 5-Phosphoribosylamine => 5'-Phosphoribosylglycinamide. ATP + 5-Phosphoribosylamine + Glycine <=> ADP + Orthophosphate + 5'-Phosphoribosylglycinamide (R04144, EC 6.3.4.13). Catalysed by phosphoribosylamine---glycine ligase: BJP26_02315.
3. 5'-Phosphoribosylglycinamide => 5'-Phosphoribosyl-N-formylglycinamide. 10-Formyltetrahydrofolate + 5'-Phosphoribosylglycinamide <=> Tetrahydrofolate + 5'-Phosphoribosyl-N-formylglycinamide (R04325, EC 2.1.2.2). Catalysed by phosphoribosylglycinamide formyltransferase 1: BJP26_08065.
4. 5'-Phosphoribosyl-N-formylglycinamide => 2-(Formamido)-N1-(5'-phosphoribosyl)acetamidine. ATP + 5'-Phosphoribosyl-N-formylglycinamide + L-Glutamine + H2O <=> ADP + Orthophosphate + 2-(Formamido)-N1-(5'-phosphoribosyl)acetamidine + L-Glutamate (R04463, EC 6.3.5.3). Catalysed by phosphoribosylformylglycinamidine synthase subunit PurS: BJP26_11415; phosphoribosylformylglycinamidine synthase subunit PurQ / glutaminase: BJP26_11420; phosphoribosylformylglycinamidine synthase subunit PurL: BJP26_10705.
5. 2-(Formamido)-N1-(5'-phosphoribosyl)acetamidine => Aminoimidazole ribotide. ATP + 2-(Formamido)-N1-(5'-phosphoribosyl)acetamidine <=> ADP + Orthophosphate + Aminoimidazole ribotide (R04208, EC 6.3.3.1). Catalysed by phosphoribosylformylglycinamidine cyclo-ligase: BJP26_08070.
6. Aminoimidazole ribotide => 5-Carboxyamino-1-(5-phospho-D-ribosyl)imidazole. ATP + Aminoimidazole ribotide + HCO3- <=> ADP + Orthophosphate + 5-Carboxyamino-1-(5-phospho-D-ribosyl)imidazole (R07404, EC 6.3.4.18). Catalysed by 5-(carboxyamino)imidazole ribonucleotide synthase: BJP26_02265.
7. 5-Carboxyamino-1-(5-phospho-D-ribosyl)imidazole <=> 1-(5-Phospho-D-ribosyl)-5-amino-4-imidazolecarboxylate (R07405, EC 5.4.99.18). Catalysed by 5-(carboxyamino)imidazole ribonucleotide mutase: BJP26_02260.
8. 1-(5-Phospho-D-ribosyl)-5-amino-4-imidazolecarboxylate <=> 1-(5'-Phosphoribosyl)-5-amino-4-(N-succinocarboxamide)-imidazole. ATP + 1-(5-Phospho-D-ribosyl)-5-amino-4-imidazolecarboxylate + L-Aspartate <=> ADP + Orthophosphate + 1-(5'-Phosphoribosyl)-5-amino-4-(N-succinocarboxamide)-imidazole (R04591, EC 6.3.2.6). Catalysed by phosphoribosylaminoimidazole-succinocarboxamide synthase: BJP26_11410.
9. 1-(5'-Phosphoribosyl)-5-amino-4-(N-succinocarboxamide)-imidazole <=> 1-(5'-Phosphoribosyl)-5-amino-4-imidazolecarboxamide. 1-(5'-Phosphoribosyl)-5-amino-4-(N-succinocarboxamide)-imidazole <=> Fumarate + 1-(5'-Phosphoribosyl)-5-amino-4-imidazolecarboxamide (R04559, EC 4.3.2.2). Catalysed by adenylosuccinate lyase: BJP26_00875.
10. 1-(5'-Phosphoribosyl)-5-amino-4-imidazolecarboxamide => 1-(5'-Phosphoribosyl)-5-formamido-4-imidazolecarboxamide. 10-Formyltetrahydrofolate + 1-(5'-Phosphoribosyl)-5-amino-4-imidazolecarboxamide <=> Tetrahydrofolate + 1-(5'-Phosphoribosyl)-5-formamido-4-imidazolecarboxamide (R04560, EC 2.1.2.3). Catalysed by phosphoribosylaminoimidazolecarboxamide formyltransferase / IMP cyclohydrolase: BJP26_02040.
11. 1-(5'-Phosphoribosyl)-5-formamido-4-imidazolecarboxamide <=> IMP. IMP + H2O <=> 1-(5'-Phosphoribosyl)-5-formamido-4-imidazolecarboxamide (R01127, EC 3.5.4.10). Catalysed by phosphoribosylaminoimidazolecarboxamide formyltransferase / IMP cyclohydrolase: BJP26_02040.

## Guanine ribonucleotide biosynthesis, IMP => GDP,GTP (module M00050, complete in this genome)
1. IMP => Xanthosine 5'-phosphate. IMP + NAD+ + H2O <=> Xanthosine 5'-phosphate + NADH + H+ (R01130, EC 1.1.1.205). Catalysed by IMP dehydrogenase: BJP26_08540.
2. Xanthosine 5'-phosphate => GMP. ATP + Xanthosine 5'-phosphate + Ammonia <=> AMP + Diphosphate + GMP (R01230, EC 6.3.5.2). Catalysed by GMP synthase (glutamine-hydrolysing): BJP26_11640. Alternatively: ATP + Xanthosine 5'-phosphate + L-Glutamine + H2O <=> AMP + Diphosphate + GMP + L-Glutamate (R01231, EC 6.3.5.2). Catalysed by GMP synthase (glutamine-hydrolysing): BJP26_11640.
3. GMP <=> GDP. ATP + GMP <=> ADP + GDP (R00332, EC 2.7.4.8). Catalysed by guanylate kinase: BJP26_11000.
4. GDP <=> GTP. ATP + GDP <=> ADP + GTP (R00330, EC 2.7.4.6). Catalysed by nucleoside-diphosphate kinase: BJP26_08495.

## Adenine ribonucleotide biosynthesis, IMP => ADP,ATP (module M00049, complete in this genome)
1. IMP => N6-(1,2-Dicarboxyethyl)-AMP. GTP + IMP + L-Aspartate <=> GDP + Orthophosphate + N6-(1,2-Dicarboxyethyl)-AMP (R01135, EC 6.3.4.4). Catalysed by adenylosuccinate synthase: BJP26_00095.
2. N6-(1,2-Dicarboxyethyl)-AMP => AMP. N6-(1,2-Dicarboxyethyl)-AMP <=> Fumarate + AMP (R01083, EC 4.3.2.2). Catalysed by adenylosuccinate lyase: BJP26_00875.
3. AMP <=> ADP. ATP + AMP <=> 2 ADP (R00127, EC 2.7.4.3). Catalysed by adenylate kinase: BJP26_11685.
4. ADP <=> ATP. ATP + NDP <=> ADP + Nucleoside triphosphate (R00331, EC 2.7.4.6). Catalysed by nucleoside-diphosphate kinase: BJP26_08495.

## Deoxyribonucleotide biosynthesis, ADP/GDP/CDP/UDP => dATP/dGTP/dCTP/dUTP (module M00053, complete in this genome)
1. ADP => dADP. dADP + Thioredoxin disulfide + H2O <=> Thioredoxin + ADP (R02017, EC 1.17.4.1). Catalysed by ribonucleoside-diphosphate reductase alpha chain: BJP26_12050; ribonucleoside-diphosphate reductase beta chain: BJP26_12075.
2. dADP <=> dATP. ATP + dADP <=> ADP + dATP (R01137, EC 2.7.4.6). Catalysed by nucleoside-diphosphate kinase: BJP26_08495.
3. New starting compound: GDP => dGDP. dGDP + Thioredoxin disulfide + H2O <=> GDP + Thioredoxin (R02019, EC 1.17.4.1). Catalysed by ribonucleoside-diphosphate reductase alpha chain: BJP26_12050; ribonucleoside-diphosphate reductase beta chain: BJP26_12075.
4. dGDP <=> dGTP. ATP + dGDP <=> ADP + dGTP (R01857, EC 2.7.4.6). Catalysed by nucleoside-diphosphate kinase: BJP26_08495.
5. New starting compound: CDP => dCDP. dCDP + Thioredoxin disulfide + H2O <=> Thioredoxin + CDP (R02024, EC 1.17.4.1). Catalysed by ribonucleoside-diphosphate reductase alpha chain: BJP26_12050; ribonucleoside-diphosphate reductase beta chain: BJP26_12075.
6. dCDP => dCTP. ATP + dCDP <=> ADP + dCTP (R02326, EC 2.7.4.6). Catalysed by nucleoside-diphosphate kinase: BJP26_08495.
7. New starting compound: UDP => dUDP. dUDP + Thioredoxin disulfide + H2O <=> Thioredoxin + UDP (R02018, EC 1.17.4.1). Catalysed by ribonucleoside-diphosphate reductase alpha chain: BJP26_12050; ribonucleoside-diphosphate reductase beta chain: BJP26_12075.
8. dUDP => dUTP. ATP + dUDP <=> ADP + dUTP (R02331, EC 2.7.4.6). Catalysed by nucleoside-diphosphate kinase: BJP26_08495.

## Adenine ribonucleotide degradation, AMP => Urate (module M00958, partly present)
1. AMP => IMP. Reaction R00181. No gene is listed for this step.
2. IMP => Inosine. Reaction R01126. No gene is listed for this step.
3. From the substrate of step 1: AMP => Adenosine. Reaction R00183. No gene is listed for this step.
4. Adenosine => Inosine. Adenosine + H2O <=> Inosine + Ammonia (R01560, EC 3.5.4.4). Catalysed by purine-nucleoside/S-methyl-5'-thioadenosine phosphorylase / adenosine deaminase: BJP26_02135.
5. Inosine <=> Hypoxanthine. Inosine + Orthophosphate <=> Hypoxanthine + alpha-D-Ribose 1-phosphate (R01863, EC 2.4.2.1). Catalysed by purine-nucleoside/S-methyl-5'-thioadenosine phosphorylase / adenosine deaminase: BJP26_02135.
6. Hypoxanthine => Xanthine. Hypoxanthine + NAD+ + H2O <=> Xanthine + NADH + H+ (R01768, EC 1.17.1.4). Catalysed by xanthine dehydrogenase YagR molybdenum-binding subunit: BJP26_07810, BJP26_12865, BJP26_12870; xanthine dehydrogenase YagS FAD-binding subunit: BJP26_07815, BJP26_12860; xanthine dehydrogenase YagT iron-sulfur-binding subunit: BJP26_07820.
7. Xanthine => Urate. Xanthine + NAD+ + H2O <=> Urate + NADH + H+ (R02103, EC 1.17.1.4). Catalysed by xanthine dehydrogenase YagR molybdenum-binding subunit: BJP26_07810, BJP26_12865, BJP26_12870; xanthine dehydrogenase YagS FAD-binding subunit: BJP26_07815, BJP26_12860; xanthine dehydrogenase YagT iron-sulfur-binding subunit: BJP26_07820.

## Further reactions
  Guanosine <=> Guanine. Guanosine + Orthophosphate <=> Guanine + alpha-D-Ribose 1-phosphate (R02147, EC 2.4.2.1). Catalysed by purine-nucleoside/S-methyl-5'-thioadenosine phosphorylase / adenosine deaminase: BJP26_02135.
  D-Ribose 5-phosphate => 5-Phospho-alpha-D-ribose 1-diphosphate. ATP + D-Ribose 5-phosphate <=> AMP + 5-Phospho-alpha-D-ribose 1-diphosphate (R01049, EC 2.7.6.1). Catalysed by ribose-phosphate pyrophosphokinase: BJP26_02840.
  1-(5'-Phosphoribosyl)-5-amino-4-imidazolecarboxamide <=> 5-Amino-4-imidazolecarboxyamide. 1-(5'-Phosphoribosyl)-5-amino-4-imidazolecarboxamide + Diphosphate <=> 5-Amino-4-imidazolecarboxyamide + 5-Phospho-alpha-D-ribose 1-diphosphate (R04378, EC 2.4.2.7). Catalysed by adenine phosphoribosyltransferase: BJP26_05385.
  AMP => Adenine. AMP + H2O <=> Adenine + D-Ribose 5-phosphate (R00182, EC 3.2.2.4). Catalysed by AMP nucleosidase: BJP26_07620.
  Adenine => Hypoxanthine. Adenine + H2O <=> Hypoxanthine + Ammonia (R01244, EC 3.5.4.2). Catalysed by adenine deaminase: BJP26_16495.
  dAMP <=> dADP. ATP + dAMP <=> ADP + dADP (R01547, EC 2.7.4.3). Catalysed by adenylate kinase: BJP26_11685.
  AMP <=> Adenine. AMP + Diphosphate <=> Adenine + 5-Phospho-alpha-D-ribose 1-diphosphate (R00190, EC 2.4.2.7). Catalysed by adenine phosphoribosyltransferase: BJP26_05385.
  Adenosine <=> Adenine. Adenosine + Orthophosphate <=> Adenine + alpha-D-Ribose 1-phosphate (R01561, EC 2.4.2.1). Catalysed by purine-nucleoside/S-methyl-5'-thioadenosine phosphorylase / adenosine deaminase: BJP26_02135.
  ATP => AMP. ATP + H2O <=> AMP + Diphosphate (R00087, EC 3.6.1.9). Catalysed by nucleoside triphosphate diphosphatase: BJP26_08420.
  3',5'-Cyclic AMP => AMP. 3',5'-Cyclic AMP + H2O <=> AMP (R00191, EC 3.1.4.53). Catalysed by 3',5'-cyclic-AMP phosphodiesterase: BJP26_10815.
  dGTP => dGMP. dGTP + H2O <=> dGMP + Diphosphate (R01855, EC 3.6.1.-). Catalysed by XTP/dITP diphosphohydrolase: BJP26_00915.
  dGMP <=> dGDP. ATP + dGMP <=> ADP + dGDP (R02090, EC 2.7.4.8). Catalysed by guanylate kinase: BJP26_11000.
  N6-Succino-2-amino-2'-deoxyadenylate => dZMP. N6-Succino-2-amino-2'-deoxyadenylate <=> dZMP + Fumarate (R12851, EC 4.3.2.2). Catalysed by adenylosuccinate lyase: BJP26_00875.
  dZMP => dZDP. dZMP + ATP <=> dZDP + ADP (R12852, EC 2.7.4.8). Catalysed by guanylate kinase: BJP26_11000.
  dZDP => dZTP. dZDP + ATP <=> dZTP + ADP (R12853, EC 2.7.4.6). Catalysed by nucleoside-diphosphate kinase: BJP26_08495.
  dGTP => Deoxyguanosine. dGTP + H2O <=> Deoxyguanosine + Triphosphate (R01856, EC 3.1.5.1). Catalysed by dGTPase: BJP26_12205.
  GTP => GMP. GTP + H2O <=> GMP + Diphosphate (R00426, EC 3.6.1.9). Catalysed by nucleoside triphosphate diphosphatase: BJP26_08420.
  GTP => Guanosine 3'-diphosphate 5'-triphosphate. ATP + GTP <=> AMP + Guanosine 3'-diphosphate 5'-triphosphate (R00429, EC 2.7.6.5). Catalysed by GTP diphosphokinase / guanosine-3',5'-bis(diphosphate) 3'-diphosphatase: BJP26_02230.
  Guanosine 3'-diphosphate 5'-triphosphate <=> Guanosine 3',5'-bis(diphosphate). Guanosine 3'-diphosphate 5'-triphosphate + H2O <=> Guanosine 3',5'-bis(diphosphate) + Orthophosphate (R03409, EC 3.6.1.11, 3.6.1.40). Catalysed by exopolyphosphatase / guanosine-5'-triphosphate,3'-diphosphate pyrophosphatase: BJP26_01530, BJP26_08095.
  Guanosine 3',5'-bis(diphosphate) <=> GDP. Guanosine 3',5'-bis(diphosphate) + H2O <=> GDP + Diphosphate (R00336, EC 3.1.7.2). Catalysed by GTP diphosphokinase / guanosine-3',5'-bis(diphosphate) 3'-diphosphatase: BJP26_02230; guanosine-3',5'-bis(diphosphate) 3'-pyrophosphohydrolase: BJP26_14105.
  IDP <=> ITP. ATP + IDP <=> ADP + ITP (R00722, EC 2.7.4.6). Catalysed by nucleoside-diphosphate kinase: BJP26_08495.
  ITP => IMP. ITP + H2O <=> IMP + Diphosphate (R00720, EC 3.6.1.66). Catalysed by XTP/dITP diphosphohydrolase: BJP26_00915; nucleoside triphosphate diphosphatase: BJP26_08420.
  ADP-ribose => D-Ribose 5-phosphate. ADP-ribose + H2O <=> AMP + D-Ribose 5-phosphate (R01054, EC 3.6.1.13, 3.6.1.-). Catalysed by ADP-ribose diphosphatase: BJP26_06610.
  alpha-D-Ribose 1-phosphate <=> D-Ribose 5-phosphate (R01057, EC 5.4.2.2). Catalysed by phosphoglucomutase: BJP26_07970.
  XTP => Xanthosine 5'-phosphate. XTP + H2O <=> Xanthosine 5'-phosphate + Diphosphate (R02720, EC 3.6.1.66). Catalysed by XTP/dITP diphosphohydrolase: BJP26_00915.
  dIDP <=> dITP. ATP + dIDP <=> ADP + dITP (R03530, EC 2.7.4.6). Catalysed by nucleoside-diphosphate kinase: BJP26_08495.
  dITP => 2'-Deoxyinosine 5'-phosphate. dITP + H2O <=> 2'-Deoxyinosine 5'-phosphate + Diphosphate (R03531, EC 3.6.1.66). Catalysed by XTP/dITP diphosphohydrolase: BJP26_00915.
  Sulfate => Adenylyl sulfate. ATP + Sulfate <=> Diphosphate + Adenylyl sulfate (R00529, EC 2.7.7.4). Catalysed by bifunctional enzyme CysN/CysC: BJP26_08950; sulfate adenylyltransferase subunit 2: BJP26_08945.
  Adenylyl sulfate => 3'-Phosphoadenylyl sulfate. ATP + Adenylyl sulfate <=> ADP + 3'-Phosphoadenylyl sulfate (R00509, EC 2.7.1.25). Catalysed by bifunctional enzyme CysN/CysC: BJP26_08950.

## Modules complete in this genome
  De novo purine biosynthesis, PRPP + glutamine => IMP (M00048)
  Adenine ribonucleotide biosynthesis, IMP => ADP,ATP (M00049)
  Guanine ribonucleotide biosynthesis, IMP => GDP,GTP (M00050)
  Deoxyribonucleotide biosynthesis, ADP/GDP/CDP/UDP => dATP/dGTP/dCTP/dUTP (M00053)
  PRPP biosynthesis, ribose-5P => PRPP (M00005)
